Organism: Amblyomma maculatum. Proteins placed by automatic annotation (unreviewed entries).

Member: diphthine methyl ester synthase (EC 2.1.1.314). Genes: G3MGV2
  2-[(3S)-amino-3-carboxypropyl]-L-histidyl-[translation elongation factor 2] + 4 S-adenosyl-L-methionine = diphthine methyl ester-[translation elongation factor 2] + 4 S-adenosyl-L-homocysteine + 3 H(+) [RHEA:42652]

Pathway: peptidyl-diphthamide biosynthesis (protein modification) in Amblyomma maculatum.
